Pathway: Carbon fixation in photosynthetic organisms - Cucumis melo (muskmelon)
KEGG pathway cmo00710
Organism: Cucumis melo (muskmelon) (Eukaryotes > Plants > Eudicots > Cucumber family)
Projected from a reference pathway through KEGG orthologs, so not all of it need apply to this organism.
Class: Metabolism > Energy metabolism

Reductive pentose phosphate cycle (Calvin cycle) (module M00165, complete in this genome):
(1) CO2 + D-Ribulose 1,5-bisphosphate => 3-Phospho-D-glycerate. D-Ribulose 1,5-bisphosphate + CO2 + H2O <=> 2 3-Phospho-D-glycerate (R00024, EC 4.1.1.39). Catalysed by ribulose-bisphosphate carboxylase small chain: 103489286.
(2) 3-Phospho-D-glycerate => 3-Phospho-D-glyceroyl phosphate. ATP + 3-Phospho-D-glycerate <=> ADP + 3-Phospho-D-glyceroyl phosphate (R01512, EC 2.7.2.3). Catalysed by phosphoglycerate kinase: 103487132, 103496286, 103489632.
(3) 3-Phospho-D-glyceroyl phosphate => D-Glyceraldehyde 3-phosphate. D-Glyceraldehyde 3-phosphate + Orthophosphate + NAD+ <=> 3-Phospho-D-glyceroyl phosphate + NADH + H+ (R01061, EC 1.2.1.12). Catalysed by glyceraldehyde 3-phosphate dehydrogenase (phosphorylating): 103484230, 103484224, 103485508, 103489630, 103496285. Alternatively: D-Glyceraldehyde 3-phosphate + Orthophosphate + NADP+ <=> 3-Phospho-D-glyceroyl phosphate + NADPH + H+ (R01063, EC 1.2.1.13). Catalysed by glyceraldehyde-3-phosphate dehydrogenase (NADP+) (phosphorylating): 103493832, 103491694.
(4) D-Glyceraldehyde 3-phosphate <=> Glycerone phosphate (R01015, EC 5.3.1.1). Catalysed by triosephosphate isomerase (TIM): 103502084, 103486035, 103497295.
(5) D-Glyceraldehyde 3-phosphate + Glycerone phosphate => D-Fructose 1,6-bisphosphate. D-Fructose 1,6-bisphosphate <=> Glycerone phosphate + D-Glyceraldehyde 3-phosphate (R01068, EC 4.1.2.13). Catalysed by fructose-bisphosphate aldolase, class I: 103500873, 103504585, 103486577, 103490175, 103499724.
(6) D-Fructose 1,6-bisphosphate => D-Fructose 6-phosphate. D-Fructose 1,6-bisphosphate + H2O <=> D-Fructose 6-phosphate + Orthophosphate (R00762, EC 3.1.3.11). Catalysed by fructose-1,6-bisphosphatase I: 103490926, 103490917, 103495393, 103488688.
(7) D-Fructose 6-phosphate + D-Glyceraldehyde 3-phosphate <=> D-Erythrose 4-phosphate + D-Xylulose 5-phosphate (R01067, EC 2.2.1.1). Catalysed by transketolase: 103483363, 103499017.
(8) D-Erythrose 4-phosphate + Glycerone phosphate => Sedoheptulose 1,7-bisphosphate. Sedoheptulose 1,7-bisphosphate <=> Glycerone phosphate + D-Erythrose 4-phosphate (R01829, EC 4.1.2.13). Catalysed by fructose-bisphosphate aldolase, class I: 103500873, 103504585, 103486577, 103490175, 103499724.
(9) From the product of step 7: D-Erythrose 4-phosphate + D-Fructose 6-phosphate => Sedoheptulose 7-phosphate + D-Glyceraldehyde 3-phosphate. Sedoheptulose 7-phosphate + D-Glyceraldehyde 3-phosphate <=> D-Erythrose 4-phosphate + D-Fructose 6-phosphate (R08575, EC 2.2.1.2). Catalysed by transaldolase: 103482639, 103494637, 103494305.
(10) From the product of step 8: Sedoheptulose 1,7-bisphosphate => Sedoheptulose 7-phosphate. Sedoheptulose 1,7-bisphosphate + H2O <=> Sedoheptulose 7-phosphate + Orthophosphate (R01845, EC 3.1.3.37). Catalysed by sedoheptulose-bisphosphatase: 103501419.
(11) Sedoheptulose 7-phosphate + D-Glyceraldehyde 3-phosphate <=> D-Ribose 5-phosphate + D-Xylulose 5-phosphate (R01641, EC 2.2.1.1). Catalysed by transketolase: 103483363, 103499017.
(12) D-Ribose 5-phosphate <=> D-Ribulose 5-phosphate (R01056, EC 5.3.1.6). Catalysed by ribose 5-phosphate isomerase A: 103495934, 103504567, 103489339, 103498321.
(13) From the product of step 11: D-Xylulose 5-phosphate => D-Ribulose 5-phosphate. D-Ribulose 5-phosphate <=> D-Xylulose 5-phosphate (R01529, EC 5.1.3.1). Catalysed by ribulose-phosphate 3-epimerase: 103487698, 103485491.
(14) D-Ribulose 5-phosphate => D-Ribulose 1,5-bisphosphate. ATP + D-Ribulose 5-phosphate <=> ADP + D-Ribulose 1,5-bisphosphate (R01523, EC 2.7.1.19). Catalysed by phosphoribulokinase: 103502796, 103490739.

C4-dicarboxylic acid cycle, NAD - malic enzyme type (module M00171, complete in this genome):
(1) Phosphoenolpyruvate => Oxaloacetate. Orthophosphate + Oxaloacetate <=> H2O + Phosphoenolpyruvate + CO2 (R00345, EC 4.1.1.31). Catalysed by phosphoenolpyruvate carboxylase: 103501810, 103504604, 103495501.
(2) Oxaloacetate <=> L-Aspartate. L-Aspartate + 2-Oxoglutarate <=> Oxaloacetate + L-Glutamate (R00355, EC 2.6.1.1). Catalysed by aspartate aminotransferase, cytoplasmic: 103503710; aspartate aminotransferase, mitochondrial: 103502185, 103501468.
(3) L-Aspartate <=> Oxaloacetate. Reaction R00355 (103503710, 103502185, 103501468), as in step 2 of module M00171.
(4) Oxaloacetate => (S)-Malate. (S)-Malate + NAD+ <=> Oxaloacetate + NADH + H+ (R00342, EC 1.1.1.37). Catalysed by malate dehydrogenase: 103483128, 103499421; malate dehydrogenase: 103492923, 103484892, 103494326, 103492856.
(5) (S)-Malate => Pyruvate. (S)-Malate + NAD+ <=> Pyruvate + CO2 + NADH + H+ (R00214, EC 1.1.1.39). Catalysed by malate dehydrogenase (decarboxylating): 103483428, 103499065.
(6) Pyruvate <=> L-Alanine. L-Alanine + 2-Oxoglutarate <=> Pyruvate + L-Glutamate (R00258, EC 2.6.1.2). Catalysed by alanine transaminase: 103500643, 103499198; glutamate--glyoxylate aminotransferase: 103487718, 103489552, 103504480, 103489544, 103504412.
(7) L-Alanine <=> Pyruvate. Reaction R00258 (103500643, 103499198, 103487718, 103489552, 103504480, 103489544, 103504412), as in step 6 of module M00171.
(8) Pyruvate => Phosphoenolpyruvate. ATP + Pyruvate + Orthophosphate <=> AMP + Phosphoenolpyruvate + Diphosphate (R00206, EC 2.7.9.1). Catalysed by pyruvate, orthophosphate dikinase: 103483770.

C4-dicarboxylic acid cycle, NADP - malic enzyme type (module M00172, complete in this genome):
(1) Phosphoenolpyruvate => Oxaloacetate. Reaction R00345 (103501810, 103504604, 103495501), as in step 1 of module M00171.
(2) Oxaloacetate => (S)-Malate. (S)-Malate + NADP+ <=> Oxaloacetate + NADPH + H+ (R00343, EC 1.1.1.82). Catalysed by malate dehydrogenase (NADP+): 103489426.
(3) (S)-Malate <=> Pyruvate + CO2. (S)-Malate + NADP+ <=> Pyruvate + CO2 + NADPH + H+ (R00216, EC 1.1.1.40). Catalysed by malate dehydrogenase (oxaloacetate-decarboxylating)(NADP+): 103500782, 103489969, 103492256, 103488170.
(4) Pyruvate => Phosphoenolpyruvate. Reaction R00206 (103483770), as in step 8 of module M00171.

Further reactions:
* Oxaloacetate => Phosphoenolpyruvate. ATP + Oxaloacetate <=> ADP + Phosphoenolpyruvate + CO2 (R00341, EC 4.1.1.49). Catalysed by phosphoenolpyruvate carboxykinase (ATP): 103503632, 103484904, 103495751.

Compounds on the reference map, across all species:
H2O; CO2; Pyruvate; Oxaloacetate; L-Alanine; L-Aspartate; Phosphoenolpyruvate; D-Fructose 6-phosphate; Glycerone phosphate; D-Ribose 5-phosphate; D-Glyceraldehyde 3-phosphate; (S)-Malate; 3-Phospho-D-glycerate; D-Ribulose 5-phosphate; D-Xylulose 5-phosphate; 3-Phospho-D-glyceroyl phosphate; D-Erythrose 4-phosphate; D-Fructose 1,6-bisphosphate; Sedoheptulose 1,7-bisphosphate; D-Ribulose 1,5-bisphosphate; Sedoheptulose 7-phosphate

Modules complete in this genome:
* C4-dicarboxylic acid cycle, phosphoenolpyruvate carboxykinase type (M00170)
* C4-dicarboxylic acid cycle, NAD - malic enzyme type (M00171)
* C4-dicarboxylic acid cycle, NADP - malic enzyme type (M00172)
* CAM (Crassulacean acid metabolism), dark (M00168)
* Reductive pentose phosphate cycle (Calvin cycle) (M00165)
* CAM (Crassulacean acid metabolism), light (M00169)

Related pathways:
* Glycolysis / Gluconeogenesis; Phenylalanine, tyrosine and tryptophan biosynthesis; Glyoxylate and dicarboxylate metabolism
